L-isoleucine biosynthesis in Methylobacterium currus

Class: Amino-acid biosynthesis. Proteins placed by automatic annotation (unreviewed entries).

Sub-pathway: 2-oxobutanoate from L-threonine
Step 1 of 1: threonine ammonia-lyase (EC 4.3.1.19). Genes: ilvA (DA075_08785, A0A2R4WTE4)
  L-threonine = 2-oxobutanoate + NH4(+) [RHEA:22108]

Sub-pathway: L-isoleucine from 2-oxobutanoate
Step 1 of 4: acetolactate synthase (EC 2.2.1.6). Genes: DA075_14145 (A0A2R4WK67), DA075_14140 (A0A2R4WK69)
  2 pyruvate + H(+) = (2S)-2-acetolactate + CO2 [RHEA:25249]
Step 2 of 4: ketol-acid reductoisomerase (NADP(+)) (EC 1.1.1.86); ketol-acid reductoisomerase [NAD(P)(+)] (EC 1.1.1.383). Genes: ilvC (DA075_32220, A0A2R4WVI6)
  (2R)-2,3-dihydroxy-3-methylbutanoate + NADP(+) = (2S)-2-acetolactate + NADPH + H(+) [RHEA:22068]
  (2R,3R)-2,3-dihydroxy-3-methylpentanoate + NADP(+) = (S)-2-ethyl-2-hydroxy-3-oxobutanoate + NADPH + H(+) [RHEA:13493]
Step 3 of 4: dihydroxy-acid dehydratase (EC 4.2.1.9). Genes: ilvD (DA075_02615, A0A2R4WEJ0), ilvD (DA075_16625, A0A2R4WLG4), ilvD (DA075_28690, A0A2R4WS38)
  (2R)-2,3-dihydroxy-3-methylbutanoate = 3-methyl-2-oxobutanoate + H2O [RHEA:24809]
  (2R,3R)-2,3-dihydroxy-3-methylpentanoate = (S)-3-methyl-2-oxopentanoate + H2O [RHEA:27694]
Step 4 of 4: branched-chain-amino-acid transaminase (EC 2.6.1.42). Genes: ilvE (DA075_24980, A0A2R4WQB9)
  L-isoleucine + 2-oxoglutarate = (S)-3-methyl-2-oxopentanoate + L-glutamate [RHEA:24801]
  L-valine + 2-oxoglutarate = 3-methyl-2-oxobutanoate + L-glutamate [RHEA:24813]
  L-leucine + 2-oxoglutarate = 4-methyl-2-oxopentanoate + L-glutamate [RHEA:18321]
